L-threonine biosynthesis in Alkaliphilus oremlandii OhILAs

Class: Amino-acid biosynthesis. Proteins placed by automatic annotation (unreviewed entries).

Sub-pathway: L-threonine from L-aspartate
Step 1 of 5: aspartate kinase (EC 2.7.2.4). Genes: Clos_0545 (A8MLJ3)
  L-aspartate + ATP = 4-phospho-L-aspartate + ADP [RHEA:23776]
Step 2 of 5: aspartate-semialdehyde dehydrogenase (EC 1.2.1.11). Genes: asd (Clos_1162, A8MF39)
  L-aspartate 4-semialdehyde + phosphate + NADP(+) = 4-phospho-L-aspartate + NADPH + H(+) [RHEA:24284]
Step 3 of 5: homoserine dehydrogenase (EC 1.1.1.3). Genes: Clos_2186 (A8MIU0)
  L-homoserine + NADP(+) = L-aspartate 4-semialdehyde + NADPH + H(+) [RHEA:15761]
Step 5 of 5: threonine synthase (EC 4.2.3.1). Genes: Clos_1954 (A8MI60)
  O-phospho-L-homoserine + H2O = L-threonine + phosphate [RHEA:10840]
